A KEGG organism pathway
Organism: Erythrobacter aureus (Prokaryotes > Bacteria > Alphaproteobacteria > Erythrobacter)
Derived from the reference map by orthology, which does not show that the pathway is active here.
Only part of this genome's gene assignments is listed here.

Reactions:
* Cyclohexane-1-carboxylate => trans-4-Hydroxycyclohexanecarboxylate. Cyclohexane-1-carboxylate + 2 Reduced ferredoxin + Oxygen + 2 H+ <=> trans-4-Hydroxycyclohexanecarboxylate + 2 Oxidized ferredoxin + H2O (R13327, EC 1.14.15.40). Catalysed by 3-phenylpropionate/trans-cinnamate dioxygenase ferredoxin reductase component: DVR09_01925.
* 3-Oxoadipyl-CoA => Succinyl-CoA + Acetyl-CoA. Succinyl-CoA + Acetyl-CoA <=> CoA + 3-Oxoadipyl-CoA (R00829, EC 2.3.1.16). Catalysed by acetyl-CoA acyltransferase: DVR09_01695, DVR09_06025.
* 3-Hydroxypimeloyl-CoA => 3-Oxopimeloyl-CoA. 3-Hydroxypimeloyl-CoA + NAD+ <=> 3-Oxopimeloyl-CoA + NADH + H+ (R05305, EC 1.1.1.35). Catalysed by 3-hydroxyacyl-CoA dehydrogenase: DVR09_13540.
* 3-Oxopimeloyl-CoA => Glutaryl-CoA. 3-Oxopimeloyl-CoA + CoA <=> Glutaryl-CoA + Acetyl-CoA (R05586, EC 2.3.1.16). Catalysed by acetyl-CoA acyltransferase: DVR09_01695, DVR09_06025.
* Glutaryl-CoA => Crotonoyl-CoA. Glutaryl-CoA + Electron-transferring flavoprotein <=> Crotonoyl-CoA + Reduced electron-transferring flavoprotein + CO2 (R02488, EC 1.3.8.6). Catalysed by glutaryl-CoA dehydrogenase: DVR09_12995.
* Crotonoyl-CoA => (S)-3-Hydroxybutanoyl-CoA. (S)-3-Hydroxybutanoyl-CoA <=> Crotonoyl-CoA + H2O (R03026, EC 4.2.1.17). Catalysed by enoyl-CoA hydratase: DVR09_04765.
* (S)-3-Hydroxybutanoyl-CoA => Acetoacetyl-CoA. (S)-3-Hydroxybutanoyl-CoA + NADP+ <=> Acetoacetyl-CoA + NADPH + H+ (R01976, EC 1.1.1.157). Catalysed by 3-hydroxybutyryl-CoA dehydrogenase: DVR09_03645.
* Acetoacetyl-CoA => Acetyl-CoA. 2 Acetyl-CoA <=> CoA + Acetoacetyl-CoA (R00238, EC 2.3.1.16, 2.3.1.9). Catalysed by acetyl-CoA C-acetyltransferase: DVR09_01640, DVR09_01695, DVR09_05465, DVR09_05505, DVR09_05510, DVR09_06025, DVR09_08175, DVR09_10315, DVR09_13025.

Name of this pathway: Benzoate degradation - Erythrobacter aureus
KEGG pathway err00362
Class: Metabolism > Xenobiotics biodegradation and metabolism
